Propanoate degradation in Rhodospira trueperi

Class: Organic acid metabolism. Proteins placed by automatic annotation (unreviewed entries).

Member: methylisocitrate lyase (EC 4.1.3.30). Genes: SAMN05421720_11040 (A0A1G7EZ25)
  (2S,3R)-3-hydroxybutane-1,2,3-tricarboxylate = pyruvate + succinate [RHEA:16809]
